CDP-diacylglycerol biosynthesis in Tenuifilum thalassicum

Class: Phospholipid metabolism. Proteins placed by automatic annotation (unreviewed entries).

Sub-pathway: CDP-diacylglycerol from sn-glycerol 3-phosphate
Step 3 of 3: phosphatidate cytidylyltransferase (EC 2.7.7.41). Genes: FHG85_01470 (A0A7D3XDC8)
  a 1,2-diacyl-sn-glycero-3-phosphate + CTP + H(+) = a CDP-1,2-diacyl-sn-glycerol + diphosphate [RHEA:16229]
